Ubiquinone and other terpenoid-quinone biosynthesis - Rickettsia conorii
KEGG pathway rco00130
Organism: Rickettsia conorii (Prokaryotes > Bacteria > Alphaproteobacteria > Rickettsia)
Projected from a reference pathway through KEGG orthologs, so not all of it need apply to this organism.
Class: Metabolism > Metabolism of cofactors and vitamins

Ubiquinone biosynthesis, prokaryotes, chorismate (+ polyprenyl-PP) => ubiquinol (module M00117, partly present):
(1) Chorismate <=> 4-Hydroxybenzoate. Reaction R01302. No gene is listed for this step.
(2) 4-Hydroxybenzoate + all-trans-Polyprenyl diphosphate => 4-Hydroxy-3-polyprenylbenzoate. all-trans-Polyprenyl diphosphate + 4-Hydroxybenzoate <=> 4-Hydroxy-3-polyprenylbenzoate + Diphosphate (R05000, EC 2.5.1.39). Catalysed by 4-hydroxybenzoate polyprenyltransferase: ubiA (RC1049).
(3) 4-Hydroxy-3-polyprenylbenzoate => 2-Polyprenylphenol. 2-Polyprenylphenol + CO2 <=> 4-Hydroxy-3-polyprenylbenzoate (R04985, EC 4.1.1.98). Catalysed by 4-hydroxy-3-polyprenylbenzoate decarboxylase: RC1271; flavin prenyltransferase: ubiX (RC0801).
(4) 2-Polyprenylphenol => 2-Polyprenyl-6-hydroxyphenol. Reaction R08768. No gene is listed for this step.
(5) 2-Polyprenyl-6-hydroxyphenol => 2-Polyprenyl-6-methoxyphenol. 2-Polyprenyl-6-hydroxyphenol + S-Adenosyl-L-methionine <=> 2-Polyprenyl-6-methoxyphenol + S-Adenosyl-L-homocysteine (R08769, EC 2.1.1.222). Catalysed by 2-polyprenyl-6-hydroxyphenyl methylase / 3-demethylubiquinone-9 3-methyltransferase: ubiG (RC0965).
(6) 2-Polyprenyl-6-methoxyphenol => 2-Methoxy-6-all-trans-polyprenyl-1,4-benzoquinol. 2-Polyprenyl-6-methoxyphenol + Oxygen <=> 2-Methoxy-6-all-trans-polyprenyl-1,4-benzoquinol + H2O (R12658, EC 1.14.13.-). Catalysed by 2-octaprenyl-6-methoxyphenol hydroxylase: ubiH (RC0848).
(7) 2-Methoxy-6-all-trans-polyprenyl-1,4-benzoquinol => 5-Methoxy-2-methyl-3-(all-trans-polyprenyl)benzene-1,4-diol. S-Adenosyl-L-methionine + 2-Methoxy-6-all-trans-polyprenyl-1,4-benzoquinol <=> S-Adenosyl-L-homocysteine + 5-Methoxy-2-methyl-3-(all-trans-polyprenyl)benzene-1,4-diol (R09737, EC 2.1.1.201). Catalysed by demethylmenaquinone methyltransferase / 2-methoxy-6-polyprenyl-1,4-benzoquinol methylase: ubiE (RC1037).
(8) 5-Methoxy-2-methyl-3-(all-trans-polyprenyl)benzene-1,4-diol => 3-Demethylubiquinol. 5-Methoxy-2-methyl-3-(all-trans-polyprenyl)benzene-1,4-diol + Reduced acceptor + Oxygen <=> 3-Demethylubiquinol + Acceptor + H2O (R12067, EC 1.14.99.60). Catalysed by 3-demethoxyubiquinol 3-hydroxylase: coq7 (RC0239).
(9) 3-Demethylubiquinol => Ubiquinol. S-Adenosyl-L-methionine + 3-Demethylubiquinol <=> S-Adenosyl-L-homocysteine + Ubiquinol (R12657, EC 2.1.1.64). Catalysed by 2-polyprenyl-6-hydroxyphenyl methylase / 3-demethylubiquinone-9 3-methyltransferase: ubiG.

Further reactions:
  Demethylmenaquinol => Menaquinol. Demethylmenaquinol + S-Adenosyl-L-methionine <=> Menaquinol + S-Adenosyl-L-homocysteine (R09736, EC 2.1.1.163). Catalysed by demethylmenaquinone methyltransferase / 2-methoxy-6-polyprenyl-1,4-benzoquinol methylase: ubiE.
  Links 2-Polyprenyl-3-methyl-6-methoxy-1,4-benzoquinone and 2-Polyprenyl-3-methyl-5-hydroxy-6-methoxy-1,4-benzoquinone. 2-Polyprenyl-3-methyl-6-methoxy-1,4-benzoquinone + Reduced acceptor + Oxygen <=> 2-Polyprenyl-3-methyl-5-hydroxy-6-methoxy-1,4-benzoquinone + Acceptor + H2O (R08775, EC 1.14.13.-). Catalysed by 3-demethoxyubiquinol 3-hydroxylase: coq7.
  2-Polyprenyl-6-methoxyphenol + Oxygen <=> 2-Polyprenyl-6-methoxy-1,4-benzoquinone + H2O (R08773, EC 1.14.13.-). Catalysed by 2-octaprenyl-6-methoxyphenol hydroxylase: ubiH.
  2-Polyprenyl-6-methoxy-1,4-benzoquinone + S-Adenosyl-L-methionine <=> 2-Polyprenyl-3-methyl-6-methoxy-1,4-benzoquinone + S-Adenosyl-L-homocysteine (R08774). Catalysed by demethylmenaquinone methyltransferase / 2-methoxy-6-polyprenyl-1,4-benzoquinol methylase: ubiE.
